Nitrogen metabolism in Hondaea fermentalgiana

Class: Energy metabolism. Proteins placed by automatic annotation (unreviewed entries).

Member: glutamate synthase (NADH) (EC 1.4.1.14). Genes: FCC1311_040252 (A0A2R5G9R9), FCC1311_072372 (A0A2R5GJE8)
  2 L-glutamate + NAD(+) = L-glutamine + 2-oxoglutarate + NADH + H(+) [RHEA:13753]
